# Cell wall organisation > lignin > monolignol biosynthesis > p-coumaroyl shikimate/quinate 3'-hydroxylase (C3'H)

Organism: Eragrostis curvula
Source: MapMan bin assignment (PLAZA 5.0)

Genes assigned to this bin (1):
- EJB05_36181

Identifier: 21.6.1.2
Parent bin: Cell wall organisation > lignin > monolignol biosynthesis
